Cobalamine/B12 biosynthesis in Archaeoglobus fulgidus DSM 4304

Genome GCF_000008665.1 (Euryarchaeota); 18 of 24 orthologous groups present.

- CysG, Uroporphyrinogen-III C-methyltransferase (COG0007; EC 2.1.1.107): AF_RS02150 (WP_010877929.1, 243 aa), AF_RS06280 (WP_010878738.1, 244 aa)
  uroporphyrinogen III + 2 S-adenosyl-L-methionine = precorrin-2 + 2 S-adenosyl-L-homocysteine + H(+)
- CobF, Precorrin-2 methylase (COG2243; EC 2.1.1.130): AF_RS03685 (WP_010878230.1, 201 aa)
  precorrin-2 + S-adenosyl-L-methionine = precorrin-3A + S-adenosyl-L-homocysteine + H(+)
- CobJ, Precorrin-3B methylase (COG1010; EC 2.1.1.131): AF_RS03670 (WP_010878227.1, 446 aa)
  precorrin-3B + S-adenosyl-L-methionine = precorrin-4 + S-adenosyl-L-homocysteine + 3 H(+)
- CobM, Precorrin-4 methylase (COG2875; EC 2.1.1.133;EC 2.1.1.271): AF_RS03680 (WP_010878229.1, 234 aa)
  precorrin-4 + S-adenosyl-L-methionine = precorrin-5 + S-adenosyl-L-homocysteine; Co-precorrin-4 + S-adenosyl-L-methionine = Co-precorrin-5A + S-adenosyl-L-homocysteine + H(+)
- CobL, Precorrin-6B methylase 1 (COG2241; EC 2.1.1.132): AF_RS12375 (WP_010878225.1, 197 aa)
  precorrin-6B + 2 S-adenosyl-L-methionine = precorrin-8X + 2 S-adenosyl-L-homocysteine + CO2 + 3 H(+)
- CobL, Precorrin-6B methylase 2 (COG2242; EC 2.1.1.132): AF_RS03710 (WP_010878235.1, 163 aa)
  precorrin-6B + 2 S-adenosyl-L-methionine = precorrin-8X + 2 S-adenosyl-L-homocysteine + CO2 + 3 H(+)
- CobH, Precorrin-8X methylmutase CbiC/CobH (COG2082; EC 5.4.99.61): AF_RS03670 (WP_010878227.1, 446 aa)
  precorrin-8X + 3 H(+) = hydrogenobyrinate
- CobB, Cobyrinic acid a,c-diamide synthase (COG1797; EC 6.3.5.9;EC6.3.5.11): AF_RS11225 (WP_048064545.1, 453 aa)
  hydrogenobyrinate + 2 L-glutamine + 2 ATP + 2 H2O = hydrogenobyrinate a,c-diamide + 2 L-glutamate + 2 ADP + 2 phosphate + 2 H(+); cob(II)yrinate + 2 L-glutamine + 2 ATP + 2 H2O = cob(II)yrinate a,c diamide + 2 L-glutamate + 2 ADP + 2 phosphate + 2 H(+)
- PduO, Cob(II)alamin adenosyltransferase (COG2096; EC 2.5.1.17): AF_RS06520 (WP_010878786.1, 162 aa)
  (1) 2 cob(II)alamin + reduced [electron-transfer flavoprotein] + 2 ATP = 2 adenosylcob(III)alamin + 2 triphosphate + oxidized [electron-transfer flavoprotein] + 3 H(+). (2) 2 cob(II)yrinate a,c diamide + reduced [electron-transfer flavoprotein] + 2 ATP = 2 adenosylcob(III)yrinate a,c-diamide + 2 triphosphate + oxidized [electron-transfer flavoprotein] + 3 H(+)
- CobQ, Cobyric acid synthase (COG1492; EC 6.3.5.10): AF_RS06760 (WP_010878835.1, 464 aa)
  adenosylcob(III)yrinate a,c-diamide + 4 L-glutamine + 4 ATP + 4 H2O = adenosylcob(III)yrate + 4 L-glutamate + 4 ADP + 4 phosphate + 4 H(+)
- CbiB, Cobalamin biosynthesis protein CobD/CbiB (COG1270; EC 6.3.1.10): AF_RS06750 (WP_010878833.1, 290 aa)
  (1) (R)-1-aminopropan-2-yl phosphate + adenosylcob(III)yrate + ATP = adenosylcob(III)inamide phosphate + ADP + phosphate + H(+). (2) (R)-1-aminopropan-2-ol + adenosylcob(III)yrate + ATP = adenosylcob(III)inamide + ADP + phosphate + H(+)
- CobY, GTP:adenosylcobinamide-phosphate guanylyltransferase (COG2266; EC 2.7.7.62): AF_RS11695 (WP_010879810.1, 181 aa)
  adenosylcob(III)inamide phosphate + GTP + H(+) = adenosylcob(III)inamide-GDP + diphosphate
- CobS, Cobalamin synthase CobS (adenosylcobinamide-GDP ribazoletransferase) (COG0368; EC 2.7.8.26): AF_RS00170 (WP_048064156.1, 225 aa), AF_RS11705 (WP_010879812.1, 231 aa)
  (1) alpha-ribazole + adenosylcob(III)inamide-GDP = adenosylcob(III)alamin + GMP + H(+). (2) alpha-ribazole 5'-phosphate + adenosylcob(III)inamide-GDP = adenosylcob(III)alamin 5'-phosphate + GMP + H(+)
- SirB, Sirohydrochlorin ferrochelatase (COG2138; EC 4.99.1.3): AF_RS03655 (WP_010878224.1, 132 aa)
  (1) Co-sirohydrochlorin + 2 H(+) = sirohydrochlorin + Co(2+). (2) Co-precorrin-2 + 3 H(+) = precorrin-2 + Co(2+)
- CbiG, Cobalt-precorrin 5A hydrolase (COG2073; EC 3.7.1.12): AF_RS03675 (WP_143274383.1, 240 aa)
  Co-precorrin-5A + H2O = Co-precorrin-5B + acetaldehyde + H(+)
- CbiD, Cobalt-precorrin-5B methyltransferase (COG1903; EC 2.1.1.195): AF_RS03665 (WP_010878226.1, 298 aa)
  Co-precorrin-5B + S-adenosyl-L-methionine = Co-precorrin-6A + S-adenosyl-L-homocysteine
- CobT, NaMN:DMB phosphoribosyltransferase (COG2038; EC 2.4.2.21): AF_RS01395 (WP_010877787.1, 337 aa)
  5,6-dimethylbenzimidazole + nicotinate beta-D-ribonucleotide = alpha-ribazole 5'-phosphate + nicotinate + H(+)
- CbiZ, Adenosylcobinamide hydrolase (COG1865; EC 3.5.1.90): AF_RS07055 (WP_010878897.1, 188 aa)
  adenosylcob(III)inamide + H2O = (R)-1-aminopropan-2-ol + adenosylcob(III)yrate
Not found in this genome: CobK (COG2099), CobN (COG1429), CobT2 (COG4547), BtuR (COG2109), CobU (COG2087), CbiK (COG4822)
